Pathway: Peroxisome - Achromobacter pestifer
KEGG pathway apes04146
Organism: Achromobacter pestifer (Prokaryotes > Bacteria > Betaproteobacteria > Achromobacter)
Genes are placed on KEGG's reference pathway by orthology. The organism may not use every step.
Class: Cellular Processes > Transport and catabolism

Genes
FOC84_04120: CoA transferase [K01796; EC 5.1.99.4]
FOC84_06255: CoA transferase [K01796; EC 5.1.99.4]
FOC84_15220: CoA transferase [K01796; EC 5.1.99.4]
FOC84_16770: CoA transferase [K01796; EC 5.1.99.4]
FOC84_22110: CoA transferase [K01796; EC 5.1.99.4]
FOC84_27000: CoA transferase [K01796; EC 5.1.99.4]
FOC84_04075: AMP-binding protein [K01897; EC 6.2.1.3]
FOC84_05835: AMP-binding protein [K01897; EC 6.2.1.3]
FOC84_07915: acyl--CoA ligase [K01897; EC 6.2.1.3]
FOC84_08300: AMP-binding protein [K01897; EC 6.2.1.3]
FOC84_14265: AMP-binding protein [K01897; EC 6.2.1.3]
FOC84_21330: AMP-binding protein [K01897; EC 6.2.1.3]
FOC84_23340: AMP-binding protein [K01897; EC 6.2.1.3]
FOC84_23700: AMP-binding protein [K01897; EC 6.2.1.3]
FOC84_25860: long-chain fatty acid--CoA ligase [K01897; EC 6.2.1.3]
FOC84_26070: AMP-binding protein [K01897; EC 6.2.1.3]
FOC84_26970: AMP-binding protein [K01897; EC 6.2.1.3]
FOC84_32840: AMP-binding protein [K01897; EC 6.2.1.3]
FOC84_32945: AMP-binding protein [K01897; EC 6.2.1.3]
nudC (FOC84_28560): NAD(+) diphosphatase [K03426; EC 3.6.1.22]
FOC84_23835: malonyl-CoA decarboxylase family protein [K01578; EC 4.1.1.9]
FOC84_27640: aminotransferase class V-fold PLP-dependent enzyme [K00830; EC 2.6.1.44, 2.6.1.45, 2.6.1.51]
icd (FOC84_06945): NADP-dependent isocitrate dehydrogenase [K00031; EC 1.1.1.42]
FOC84_30270: NADP-dependent isocitrate dehydrogenase [K00031; EC 1.1.1.42]
FOC84_06445: hydroxymethylglutaryl-CoA lyase [K01640; EC 4.1.3.4]
FOC84_14625: hydroxymethylglutaryl-CoA lyase [K01640; EC 4.1.3.4]
FOC84_15525: hydroxymethylglutaryl-CoA lyase [K01640; EC 4.1.3.4]
FOC84_22745: hydroxymethylglutaryl-CoA lyase [K01640; EC 4.1.3.4]
FOC84_31055: hydroxymethylglutaryl-CoA lyase [K01640; EC 4.1.3.4]
FOC84_07080: catalase [K03781; EC 1.11.1.6]
FOC84_12835: catalase [K03781; EC 1.11.1.6]
FOC84_25120: catalase [K03781; EC 1.11.1.6]
FOC84_27345: superoxide dismutase family protein [K04565; EC 1.15.1.1]
FOC84_17600: superoxide dismutase [K04564; EC 1.15.1.1]
FOC84_25195: superoxide dismutase [Fe] [K04564; EC 1.15.1.1]
FOC84_29705: superoxide dismutase [K04564; EC 1.15.1.1]
